# Fatty acid biosynthesis - Peromyscus maniculatus bairdii (prairie deer mouse)
KEGG pathway pmav00061
Organism: Peromyscus maniculatus bairdii (prairie deer mouse) (Eukaryotes > Animals > Mammals > Rodents)
Projected from a reference pathway through KEGG orthologs, so not all of it need apply to this organism.
Only part of this genome's gene assignments is listed here.
Class: Metabolism > Lipid metabolism

Fatty acid biosynthesis, elongation (module M00083, complete in this genome):
1. Acetyl-[acyl-carrier protein] + Malonyl-[acyl-carrier protein] => Acetoacetyl-[acp]. Acetyl-[acyl-carrier protein] + Malonyl-[acyl-carrier protein] <=> Acetoacetyl-[acp] + CO2 + Acyl-carrier protein (R04355, EC 2.3.1.179, 2.3.1.85). Catalysed by fatty acid synthase, animal type: Fasn (102909211); 3-oxoacyl-[acyl-carrier-protein] synthase II: Oxsm (102915643).
2. Acetoacetyl-[acp] <=> (3R)-3-Hydroxybutanoyl-[acyl-carrier protein]. (3R)-3-Hydroxybutanoyl-[acyl-carrier protein] + NADP+ <=> Acetoacetyl-[acp] + NADPH + H+ (R04533, EC 2.3.1.85, 1.1.1.-). Catalysed by fatty acid synthase, animal type: Fasn; carbonyl reductase 4 / 3-oxoacyl-[acyl-carrier protein] reductase beta subunit: Cbr4 (102910227).
3. (3R)-3-Hydroxybutanoyl-[acyl-carrier protein] <=> But-2-enoyl-[acyl-carrier protein]. (3R)-3-Hydroxybutanoyl-[acyl-carrier protein] <=> But-2-enoyl-[acyl-carrier protein] + H2O (R04428, EC 2.3.1.85, 4.2.1.-). Catalysed by fatty acid synthase, animal type: Fasn; 3-hydroxyacyl-thioester dehydratase, animal type: Htd2 (121832208).
4. But-2-enoyl-[acyl-carrier protein] <=> Butyryl-[acp]. Butyryl-[acp] + NADP+ <=> But-2-enoyl-[acyl-carrier protein] + NADPH + H+ (R04430, EC 2.3.1.85, 1.3.1.-). Catalysed by fatty acid synthase, animal type: Fasn; mitochondrial enoyl-[acyl-carrier protein] reductase / trans-2-enoyl-CoA reductase: Mecr (102916798).
5. Butyryl-[acp] + Malonyl-[acyl-carrier protein] => 3-Oxohexanoyl-[acp]. Butyryl-[acp] + Malonyl-[acyl-carrier protein] <=> 3-Oxohexanoyl-[acp] + CO2 + Acyl-carrier protein (R04952, EC 2.3.1.179, 2.3.1.85). Catalysed by fatty acid synthase, animal type: Fasn; 3-oxoacyl-[acyl-carrier-protein] synthase II: Oxsm.
6. 3-Oxohexanoyl-[acp] <=> (3R)-3-Hydroxyhexanoyl-[acyl-carrier protein]. (3R)-3-Hydroxyhexanoyl-[acyl-carrier protein] + NADP+ <=> 3-Oxohexanoyl-[acp] + NADPH + H+ (R04953, EC 2.3.1.85, 1.1.1.-). Catalysed by fatty acid synthase, animal type: Fasn; carbonyl reductase 4 / 3-oxoacyl-[acyl-carrier protein] reductase beta subunit: Cbr4.
7. (3R)-3-Hydroxyhexanoyl-[acyl-carrier protein] <=> trans-Hex-2-enoyl-[acp]. (3R)-3-Hydroxyhexanoyl-[acyl-carrier protein] <=> trans-Hex-2-enoyl-[acp] + H2O (R04954, EC 2.3.1.85, 4.2.1.-). Catalysed by fatty acid synthase, animal type: Fasn; 3-hydroxyacyl-thioester dehydratase, animal type: Htd2.
8. trans-Hex-2-enoyl-[acp] <=> Hexanoyl-[acp]. Hexanoyl-[acp] + NADP+ <=> trans-Hex-2-enoyl-[acp] + NADPH + H+ (R04956, EC 2.3.1.85, 1.3.1.-). Catalysed by fatty acid synthase, animal type: Fasn; mitochondrial enoyl-[acyl-carrier protein] reductase / trans-2-enoyl-CoA reductase: Mecr.
9. Hexanoyl-[acp] + Malonyl-[acyl-carrier protein] => 3-Oxooctanoyl-[acp]. Hexanoyl-[acp] + Malonyl-[acyl-carrier protein] <=> 3-Oxooctanoyl-[acp] + CO2 + Acyl-carrier protein (R04957, EC 2.3.1.179, 2.3.1.85). Catalysed by fatty acid synthase, animal type: Fasn; 3-oxoacyl-[acyl-carrier-protein] synthase II: Oxsm.
10. 3-Oxooctanoyl-[acp] <=> (3R)-3-Hydroxyoctanoyl-[acyl-carrier protein]. (3R)-3-Hydroxyoctanoyl-[acyl-carrier protein] + NADP+ <=> 3-Oxooctanoyl-[acp] + NADPH + H+ (R04536, EC 2.3.1.85, 1.1.1.-). Catalysed by fatty acid synthase, animal type: Fasn; carbonyl reductase 4 / 3-oxoacyl-[acyl-carrier protein] reductase beta subunit: Cbr4.
11. (3R)-3-Hydroxyoctanoyl-[acyl-carrier protein] <=> trans-Oct-2-enoyl-[acp]. (3R)-3-Hydroxyoctanoyl-[acyl-carrier protein] <=> trans-Oct-2-enoyl-[acp] + H2O (R04537, EC 2.3.1.85, 4.2.1.-). Catalysed by fatty acid synthase, animal type: Fasn; 3-hydroxyacyl-thioester dehydratase, animal type: Htd2.
12. trans-Oct-2-enoyl-[acp] <=> Octanoyl-[acp]. Octanoyl-[acp] + NADP+ <=> trans-Oct-2-enoyl-[acp] + NADPH + H+ (R04959, EC 2.3.1.85, 1.3.1.-). Catalysed by fatty acid synthase, animal type: Fasn; mitochondrial enoyl-[acyl-carrier protein] reductase / trans-2-enoyl-CoA reductase: Mecr.
13. Octanoyl-[acp] + Malonyl-[acyl-carrier protein] => 3-Oxodecanoyl-[acp]. Octanoyl-[acp] + Malonyl-[acyl-carrier protein] <=> 3-Oxodecanoyl-[acp] + CO2 + Acyl-carrier protein (R04960, EC 2.3.1.179, 2.3.1.85). Catalysed by fatty acid synthase, animal type: Fasn; 3-oxoacyl-[acyl-carrier-protein] synthase II: Oxsm.
14. 3-Oxodecanoyl-[acp] <=> (3R)-3-Hydroxydecanoyl-[acyl-carrier protein]. (3R)-3-Hydroxydecanoyl-[acyl-carrier protein] + NADP+ <=> 3-Oxodecanoyl-[acp] + NADPH (R04534, EC 2.3.1.85, 1.1.1.-). Catalysed by fatty acid synthase, animal type: Fasn; carbonyl reductase 4 / 3-oxoacyl-[acyl-carrier protein] reductase beta subunit: Cbr4.
15. (3R)-3-Hydroxydecanoyl-[acyl-carrier protein] <=> trans-Dec-2-enoyl-[acp]. (3R)-3-Hydroxydecanoyl-[acyl-carrier protein] <=> trans-Dec-2-enoyl-[acp] + H2O (R04535, EC 2.3.1.85, 4.2.1.-). Catalysed by fatty acid synthase, animal type: Fasn; 3-hydroxyacyl-thioester dehydratase, animal type: Htd2.
16. trans-Dec-2-enoyl-[acp] <=> Decanoyl-[acp]. Decanoyl-[acp] + NADP+ <=> trans-Dec-2-enoyl-[acp] + NADPH + H+ (R04962, EC 2.3.1.85, 1.3.1.-). Catalysed by fatty acid synthase, animal type: Fasn; mitochondrial enoyl-[acyl-carrier protein] reductase / trans-2-enoyl-CoA reductase: Mecr.
17. Decanoyl-[acp] + Malonyl-[acyl-carrier protein] => 3-Oxododecanoyl-[acp]. Decanoyl-[acp] + Malonyl-[acyl-carrier protein] <=> 3-Oxododecanoyl-[acp] + CO2 + Acyl-carrier protein (R04963, EC 2.3.1.179, 2.3.1.85). Catalysed by fatty acid synthase, animal type: Fasn; 3-oxoacyl-[acyl-carrier-protein] synthase II: Oxsm.
18. 3-Oxododecanoyl-[acp] <=> (3R)-3-Hydroxydodecanoyl-[acyl-carrier protein]. (3R)-3-Hydroxydodecanoyl-[acyl-carrier protein] + NADP+ <=> 3-Oxododecanoyl-[acp] + NADPH + H+ (R04964, EC 2.3.1.85, 1.1.1.-). Catalysed by fatty acid synthase, animal type: Fasn; carbonyl reductase 4 / 3-oxoacyl-[acyl-carrier protein] reductase beta subunit: Cbr4.
19. (3R)-3-Hydroxydodecanoyl-[acyl-carrier protein] <=> trans-Dodec-2-enoyl-[acp]. (3R)-3-Hydroxydodecanoyl-[acyl-carrier protein] <=> trans-Dodec-2-enoyl-[acp] + H2O (R04965, EC 2.3.1.85, 4.2.1.-). Catalysed by fatty acid synthase, animal type: Fasn; 3-hydroxyacyl-thioester dehydratase, animal type: Htd2.
20. trans-Dodec-2-enoyl-[acp] <=> Dodecanoyl-[acyl-carrier protein]. Dodecanoyl-[acyl-carrier protein] + NADP+ <=> trans-Dodec-2-enoyl-[acp] + NADPH + H+ (R04725, EC 2.3.1.85, 1.3.1.-). Catalysed by fatty acid synthase, animal type: Fasn; mitochondrial enoyl-[acyl-carrier protein] reductase / trans-2-enoyl-CoA reductase: Mecr.
21. Dodecanoyl-[acyl-carrier protein] + Malonyl-[acyl-carrier protein] => 3-Oxotetradecanoyl-[acp]. Dodecanoyl-[acyl-carrier protein] + Malonyl-[acyl-carrier protein] <=> 3-Oxotetradecanoyl-[acp] + CO2 + Acyl-carrier protein (R04726, EC 2.3.1.179, 2.3.1.85). Catalysed by fatty acid synthase, animal type: Fasn; 3-oxoacyl-[acyl-carrier-protein] synthase II: Oxsm.
22. 3-Oxotetradecanoyl-[acp] <=> (3R)-3-Hydroxytetradecanoyl-[acyl-carrier protein]. (3R)-3-Hydroxytetradecanoyl-[acyl-carrier protein] + NADP+ <=> 3-Oxotetradecanoyl-[acp] + NADPH + H+ (R04566, EC 2.3.1.85, 1.1.1.-). Catalysed by fatty acid synthase, animal type: Fasn; carbonyl reductase 4 / 3-oxoacyl-[acyl-carrier protein] reductase beta subunit: Cbr4.
23. (3R)-3-Hydroxytetradecanoyl-[acyl-carrier protein] <=> trans-Tetradec-2-enoyl-[acp]. (3R)-3-Hydroxytetradecanoyl-[acyl-carrier protein] <=> trans-Tetradec-2-enoyl-[acp] + H2O (R04568, EC 2.3.1.85, 4.2.1.-). Catalysed by fatty acid synthase, animal type: Fasn; 3-hydroxyacyl-thioester dehydratase, animal type: Htd2.
24. trans-Tetradec-2-enoyl-[acp] <=> Tetradecanoyl-[acp]. Tetradecanoyl-[acp] + NADP+ <=> trans-Tetradec-2-enoyl-[acp] + NADPH + H+ (R04967, EC 2.3.1.85, 1.3.1.-). Catalysed by fatty acid synthase, animal type: Fasn; mitochondrial enoyl-[acyl-carrier protein] reductase / trans-2-enoyl-CoA reductase: Mecr.
25. Tetradecanoyl-[acp] + Malonyl-[acyl-carrier protein] => 3-Oxohexadecanoyl-[acp]. Tetradecanoyl-[acp] + Malonyl-[acyl-carrier protein] <=> 3-Oxohexadecanoyl-[acp] + CO2 + Acyl-carrier protein (R04968, EC 2.3.1.179, 2.3.1.85). Catalysed by fatty acid synthase, animal type: Fasn; 3-oxoacyl-[acyl-carrier-protein] synthase II: Oxsm.
26. 3-Oxohexadecanoyl-[acp] <=> (3R)-3-Hydroxypalmitoyl-[acyl-carrier protein]. (3R)-3-Hydroxypalmitoyl-[acyl-carrier protein] + NADP+ <=> 3-Oxohexadecanoyl-[acp] + NADPH + H+ (R04543, EC 2.3.1.85, 1.1.1.-). Catalysed by fatty acid synthase, animal type: Fasn; carbonyl reductase 4 / 3-oxoacyl-[acyl-carrier protein] reductase beta subunit: Cbr4.
27. (3R)-3-Hydroxypalmitoyl-[acyl-carrier protein] <=> trans-Hexadec-2-enoyl-[acp]. (3R)-3-Hydroxypalmitoyl-[acyl-carrier protein] <=> trans-Hexadec-2-enoyl-[acp] + H2O (R04544, EC 2.3.1.85, 4.2.1.-). Catalysed by fatty acid synthase, animal type: Fasn; 3-hydroxyacyl-thioester dehydratase, animal type: Htd2.
28. trans-Hexadec-2-enoyl-[acp] <=> Hexadecanoyl-[acp]. Hexadecanoyl-[acp] + NADP+ <=> trans-Hexadec-2-enoyl-[acp] + NADPH + H+ (R04970, EC 2.3.1.85, 1.3.1.-). Catalysed by fatty acid synthase, animal type: Fasn; mitochondrial enoyl-[acyl-carrier protein] reductase / trans-2-enoyl-CoA reductase: Mecr.

Fatty acid biosynthesis, initiation (module M00082, complete in this genome):
1. Acetyl-CoA <=> Malonyl-CoA. ATP + Acetyl-CoA + HCO3- <=> ADP + Orthophosphate + Malonyl-CoA (R00742, EC 6.4.1.2). Catalysed by acetyl-CoA carboxylase / biotin carboxylase 2: Acacb (102908300); acetyl-CoA carboxylase / biotin carboxylase 1: Acaca (102914038).
2. Malonyl-CoA => Malonyl-[acyl-carrier protein]. Malonyl-CoA + Acyl-carrier protein <=> CoA + Malonyl-[acyl-carrier protein] (R01626, EC 2.3.1.85). Catalysed by fatty acid synthase, animal type: Fasn.
3. From the substrate of step 1: Acetyl-CoA => Acetyl-[acyl-carrier protein]. Acetyl-CoA + Acyl-carrier protein <=> CoA + Acetyl-[acyl-carrier protein] (R01624, EC 2.3.1.85). Catalysed by fatty acid synthase, animal type: Fasn.
4. Acetyl-[acyl-carrier protein] + Malonyl-[acyl-carrier protein] => Acetoacetyl-[acp]. Reaction R04355 (Fasn, Oxsm), as in step 1 of module M00083.

Further reactions:
- Hexadecanoic acid => Palmitoyl-CoA. ATP + Hexadecanoic acid + CoA <=> AMP + Palmitoyl-CoA + Diphosphate (R01280, EC 6.2.1.3). Catalysed by long-chain-fatty-acid---CoA ligase: Acsl4 (102909530), Acsl1 (102909961), Acsl3 (102919536), Acsl5 (102924746), Acsl6 (102925912); long-chain-fatty-acid---CoA ligase: Acsbg2 (102912582), Acsbg1 (102924381).
- Acyl-[acyl-carrier protein] + Malonyl-[acyl-carrier protein] => 3-Oxoacyl-[acyl-carrier protein]. Acyl-[acyl-carrier protein] + Malonyl-[acyl-carrier protein] <=> 3-Oxoacyl-[acyl-carrier protein] + CO2 + Acyl-carrier protein (R02768, EC 2.3.1.179). Catalysed by 3-oxoacyl-[acyl-carrier-protein] synthase II: Oxsm.
- 3-Oxoacyl-[acyl-carrier protein] <=> (3R)-3-Hydroxyacyl-[acyl-carrier protein]. (3R)-3-Hydroxyacyl-[acyl-carrier protein] + NADP+ <=> 3-Oxoacyl-[acyl-carrier protein] + NADPH + H+ (R02767, EC 1.1.1.-). Catalysed by carbonyl reductase 4 / 3-oxoacyl-[acyl-carrier protein] reductase beta subunit: Cbr4.
- (3R)-3-Hydroxyacyl-[acyl-carrier protein] <=> trans-2,3-Dehydroacyl-[acyl-carrier protein]. (3R)-3-Hydroxyacyl-[acyl-carrier protein] <=> trans-2,3-Dehydroacyl-[acyl-carrier protein] + H2O (R10208, EC 4.2.1.-). Catalysed by 3-hydroxyacyl-thioester dehydratase, animal type: Htd2.
- trans-2,3-Dehydroacyl-[acyl-carrier protein] <=> Acyl-[acyl-carrier protein]. Acyl-[acyl-carrier protein] + NADP+ <=> trans-2,3-Dehydroacyl-[acyl-carrier protein] + NADPH + H+ (R01404, EC 1.3.1.-). Catalysed by fatty acid synthase, animal type: Fasn; mitochondrial enoyl-[acyl-carrier protein] reductase / trans-2-enoyl-CoA reductase: Mecr.
- Hexadecanoyl-[acp] + Malonyl-[acyl-carrier protein] => 3-Oxostearoyl-[acp]. Hexadecanoyl-[acp] + Malonyl-[acyl-carrier protein] <=> 3-Oxostearoyl-[acp] + Acyl-carrier protein + CO2 (R07762, EC 2.3.1.179). Catalysed by 3-oxoacyl-[acyl-carrier-protein] synthase II: Oxsm.
- Octanoyl-[acp] => Octanoic acid. Octanoyl-[acp] + H2O <=> Acyl-carrier protein + Octanoic acid (R08157, EC 3.1.2.21). Catalysed by medium-chain acyl-[acyl-carrier-protein] hydrolase: Olah (102923339).
- Decanoyl-[acp] => Decanoic acid. Decanoyl-[acp] + H2O <=> Acyl-carrier protein + Decanoic acid (R08158, EC 3.1.2.21). Catalysed by medium-chain acyl-[acyl-carrier-protein] hydrolase: Olah.
- Dodecanoyl-[acyl-carrier protein] => Dodecanoic acid. Dodecanoyl-[acyl-carrier protein] + H2O <=> Acyl-carrier protein + Dodecanoic acid (R04014, EC 3.1.2.21). Catalysed by medium-chain acyl-[acyl-carrier-protein] hydrolase: Olah.
- Tetradecanoyl-[acp] => Tetradecanoic acid. Tetradecanoyl-[acp] + H2O <=> Acyl-carrier protein + Tetradecanoic acid (R08159, EC 3.1.2.14). Catalysed by fatty acid synthase, animal type: Fasn.
- Hexadecanoyl-[acp] => Hexadecanoic acid. Hexadecanoyl-[acp] + H2O <=> Acyl-carrier protein + Hexadecanoic acid (R01706, EC 2.3.1.85). Catalysed by fatty acid synthase, animal type: Fasn.
- Malonyl-CoA + Acetyl-CoA => Long-chain fatty acid. Acetyl-CoA + n Malonyl-CoA + 2n NADPH + 2n H+ <=> Long-chain fatty acid + n CO2 + 2n NADP+ + (n+1) CoA + n H2O (R05188, EC 2.3.1.85). Catalysed by fatty acid synthase, animal type: Fasn.
- Long-chain fatty acid => Long-chain acyl-CoA. ATP + Long-chain fatty acid + CoA <=> AMP + Diphosphate + Long-chain acyl-CoA (R00390, EC 6.2.1.3). Catalysed by long-chain-fatty-acid---CoA ligase: Acsl4, Acsl1, Acsl3, Acsl5, Acsl6; long-chain-fatty-acid---CoA ligase: Acsbg2, Acsbg1.
- Malonate => Malonyl-CoA. ATP + Malonate + CoA <=> AMP + Diphosphate + Malonyl-CoA (R12300, EC 6.2.1.76, 6.2.1.-). Catalysed by malonyl-CoA/methylmalonyl-CoA synthetase: Acsf3 (102928252).
- Long-chain acyl-[acyl-carrier protein] => Long-chain fatty acid. Long-chain acyl-[acyl-carrier protein] + H2O <=> Acyl-carrier protein + Long-chain fatty acid (R12329, EC 3.1.2.21). Catalysed by medium-chain acyl-[acyl-carrier-protein] hydrolase: Olah.

Other genes on the map:
- Hsd17b8 (102916707): 17beta-estradiol 17-dehydrogenase / 3alpha(17beta)-hydroxysteroid dehydrogenase (NAD+) / 3-oxoacyl-[acyl-carrier protein] reductase alpha subunit [K13370; EC 1.1.1.62, 1.1.1.239]

Modules complete in this genome:
- beta-Oxidation, acyl-CoA synthesis (M00086)
- Fatty acid biosynthesis, initiation (M00082)
- Fatty acid biosynthesis, elongation (M00083)
